Organism: Sphingopyxis terrae subsp. ummariensis. Proteins placed by automatic annotation (unreviewed entries).

Sub-pathway: L-glutamate 5-semialdehyde from L-glutamate
Step 1 of 2: glutamate 5-kinase (EC 2.7.2.11). Genes: proB (SAMN06295984_2462, A0A1Y6FQT2)
  L-glutamate + ATP = L-glutamyl 5-phosphate + ADP [RHEA:14877]
Step 2 of 2: glutamate-5-semialdehyde dehydrogenase (EC 1.2.1.41). Genes: proA (SAMN06295984_2209, A0A1Y6FVB8)
  L-glutamate 5-semialdehyde + phosphate + NADP(+) = L-glutamyl 5-phosphate + NADPH + H(+) [RHEA:19541]

Sub-pathway: L-proline from L-glutamate 5-semialdehyde
Step 1 of 1: pyrroline-5-carboxylate reductase (EC 1.5.1.2). Genes: proC (SAMN06295984_2363, A0A1Y6FWI7)
  L-proline + NADP(+) = (S)-1-pyrroline-5-carboxylate + NADPH + 2 H(+) [RHEA:14109]
  L-proline + NAD(+) = (S)-1-pyrroline-5-carboxylate + NADH + 2 H(+) [RHEA:14105]

Pathway: L-proline biosynthesis (amino-acid biosynthesis) in Sphingopyxis terrae subsp. ummariensis.
